A KEGG organism pathway
Organism: Erwinia pyri (Prokaryotes > Bacteria > Enterobacteria > Erwinia)
Genes are placed on KEGG's reference pathway by orthology. The organism may not use every step.

## Reaction sequence 1
Step 1: Pimeloyl-[acyl-carrier protein] => 8-Amino-7-oxononanoate. Pimeloyl-[acyl-carrier protein] + L-Alanine <=> 8-Amino-7-oxononanoate + Acyl-carrier protein + CO2 (R10124, EC 2.3.1.47). Catalysed by 8-amino-7-oxononanoate synthase: bioF (Q3V30_14780).
Step 2: New starting compound: Pimeloyl-CoA => 8-Amino-7-oxononanoate. Pimeloyl-CoA + L-Alanine <=> 8-Amino-7-oxononanoate + CoA + CO2 (R03210, EC 2.3.1.47). Catalysed by 8-amino-7-oxononanoate synthase: bioF.
Step 3: 8-Amino-7-oxononanoate => 7,8-Diaminononanoate. S-Adenosyl-L-methionine + 8-Amino-7-oxononanoate <=> S-Adenosyl-4-methylthio-2-oxobutanoate + 7,8-Diaminononanoate (R03231, EC 2.6.1.62). Catalysed by adenosylmethionine---8-amino-7-oxononanoate aminotransferase: bioA (Q3V30_14790).
Step 4: 7,8-Diaminononanoate => Dethiobiotin. ATP + 7,8-Diaminononanoate + CO2 <=> ADP + Orthophosphate + Dethiobiotin (R03182, EC 6.3.3.3). Catalysed by dethiobiotin synthetase: bioD (Q3V30_09680), bioD (Q3V30_14770).
Step 5: Dethiobiotin => Biotin. Dethiobiotin + Sulfur donor + 2 S-Adenosyl-L-methionine + 2 e- + 2 H+ <=> Biotin + 2 L-Methionine + 2 5'-Deoxyadenosine (R01078, EC 2.8.1.6). Catalysed by biotin synthase: bioB (Q3V30_14785).

## Reaction sequence 2 (genes listed for only part of it)
Step 1: Malonyl-[acyl-carrier protein] => Malonyl-[acp] methyl ester. S-Adenosyl-L-methionine + Malonyl-[acyl-carrier protein] <=> S-Adenosyl-L-homocysteine + Malonyl-[acp] methyl ester (R09543, EC 2.1.1.197). Catalysed by malonyl-CoA O-methyltransferase: bioC (Q3V30_14775).
Step 2: Malonyl-[acp] methyl ester => 3-Ketoglutaryl-[acp] methyl ester. Malonyl-[acp] methyl ester + Malonyl-[acyl-carrier protein] <=> 3-Ketoglutaryl-[acp] methyl ester + CO2 + Acyl-carrier protein (R10115, EC 2.3.1.179, 2.3.1.41). Catalysed by 3-oxoacyl-[acyl-carrier-protein] synthase I: fabB (Q3V30_06470), Q3V30_13510; 3-oxoacyl-[acyl-carrier-protein] synthase II: fabF (Q3V30_07995), fabF (Q3V30_08245), Q3V30_13495.
Step 3: 3-Ketoglutaryl-[acp] methyl ester => 3-Hydroxyglutaryl-[acp] methyl ester. 3-Ketoglutaryl-[acp] methyl ester + NADPH + H+ <=> 3-Hydroxyglutaryl-[acp] methyl ester + NADP+ (R10116, EC 1.1.1.100). Catalysed by 3-oxoacyl-[acyl-carrier protein] reductase: Q3V30_00825, fabG (Q3V30_08235), Q3V30_13500.
Step 4: 3-Hydroxyglutaryl-[acp] methyl ester => Enoylglutaryl-[acp] methyl ester. 3-Hydroxyglutaryl-[acp] methyl ester <=> Enoylglutaryl-[acp] methyl ester + H2O (R10117, EC 4.2.1.59). Catalysed by 3-hydroxyacyl-[acyl-carrier-protein] dehydratase: fabZ (Q3V30_17240).
Step 5: Enoylglutaryl-[acp] methyl ester => Glutaryl-[acp] methyl ester. Reaction R10118. No gene is listed for this step.
Step 6: Glutaryl-[acp] methyl ester => 3-Ketopimeloyl-[acp] methyl ester. Glutaryl-[acp] methyl ester + Malonyl-[acyl-carrier protein] <=> 3-Ketopimeloyl-[acp] methyl ester + CO2 + Acyl-carrier protein (R10119, EC 2.3.1.179, 2.3.1.41). Catalysed by 3-oxoacyl-[acyl-carrier-protein] synthase I: fabB, Q3V30_13510; 3-oxoacyl-[acyl-carrier-protein] synthase II: fabF, Q3V30_13495.
Step 7: 3-Ketopimeloyl-[acp] methyl ester => 3-Hydroxypimeloyl-[acp] methyl ester. 3-Ketopimeloyl-[acp] methyl ester + NADPH + H+ <=> 3-Hydroxypimeloyl-[acp] methyl ester + NADP+ (R10120, EC 1.1.1.100). Catalysed by 3-oxoacyl-[acyl-carrier protein] reductase: Q3V30_00825, fabG, Q3V30_13500.
Step 8: 3-Hydroxypimeloyl-[acp] methyl ester => Enoylpimeloyl-[acp] methyl ester. 3-Hydroxypimeloyl-[acp] methyl ester <=> Enoylpimeloyl-[acp] methyl ester + H2O (R10121, EC 4.2.1.59). Catalysed by 3-hydroxyacyl-[acyl-carrier-protein] dehydratase: fabZ.
Step 9: Enoylpimeloyl-[acp] methyl ester => Pimeloyl-[acyl-carrier protein] methyl ester. Reaction R10122. No gene is listed for this step.
Step 10: Pimeloyl-[acyl-carrier protein] methyl ester => Pimeloyl-[acyl-carrier protein]. Pimeloyl-[acyl-carrier protein] methyl ester + H2O <=> Pimeloyl-[acyl-carrier protein] + Methanol (R09725, EC 3.1.1.85). Catalysed by pimeloyl-[acyl-carrier protein] methyl ester esterase: bioH (Q3V30_01680).

## Further reactions
8-Amino-7-(carboxyamino)nonanoate => Dethiobiotin. 8-Amino-7-(carboxyamino)nonanoate + ATP <=> Dethiobiotin + ADP + Orthophosphate (R12934, EC 6.3.3.3). Catalysed by dethiobiotin synthetase: bioD.
Biotin => Biotinyl-5'-AMP. ATP + Biotin <=> Diphosphate + Biotinyl-5'-AMP (R01074, EC 6.3.4.15). Catalysed by BirA family transcriptional regulator, biotin operon repressor / biotin---[acetyl-CoA-carboxylase] ligase: birA (Q3V30_20005).
Biotinyl-5'-AMP => Holo-[carboxylase]. Biotinyl-5'-AMP + Apo-[carboxylase] <=> AMP + Holo-[carboxylase] (R05145, EC 6.3.4.15). Catalysed by BirA family transcriptional regulator, biotin operon repressor / biotin---[acetyl-CoA-carboxylase] ligase: birA.
Biotin sulfoxide => Biotin. Biotin sulfoxide + NADPH + H+ <=> Biotin + NADP+ + H2O (R10127, EC 1.-.-.-). Catalysed by biotin/methionine sulfoxide reductase: Q3V30_03105, Q3V30_04365.

The pathway described above: Biotin metabolism - Erwinia pyri
KEGG pathway epi00780
Class: Metabolism > Metabolism of cofactors and vitamins

Biotin (vitamin H or vitamin B7) is the essential cofactor of biotin-dependent carboxylases, such as pyruvate carboxylase and acetyl-CoA carboxylase. Mammals cannot synthesize biotin, while in bacteria, fungi, and plants it is synthesized from pimelate thioester through different pathways. In E. coli and many organisms, pimelate thioester is derived from malonyl-ACP. The pathway starts with the methylation to malonyl-ACP methyl ester, followed by the fatty acid chain elongation cycle to form pimeloyl-ACP methyl ester, which is then demethylated to form pimeloyl-ACP. Pimeloyl-ACP is converted to biotin through the final four steps in the biotin bicyclic ring assembly, which are conserved among biotin-producing organisms. In B. subtilis, biotin is derived from pimeloyl-ACP formed by oxidative cleavage of long-chain acyl-ACPs. Some bacteria synthesize biotin from pimeloyl-CoA derived from pimelate. Biotin is covalently attached to biotin-dependent carboxylase by biotin protein ligase, also known as holocarboxylase synthase in mammals, to form an active holocarboxylase. After degradation of the biotinylated carboxylase into biocytin, it is further degraded by biotinidase to release free biotin, which is recycled in holocarboxylase synthesis. Biotin is catabolized by beta-oxidation of the valeric acid side chain or oxidation of sulfur in the heterocyclic ring.

## Modules complete in this genome
Biotin biosynthesis, pimeloyl-ACP/CoA => biotin (M00123)
